Pathway: Vitamin B6 metabolism - Cytobacillus sp. BC1816
KEGG pathway cyx00750
Organism: Cytobacillus sp. BC1816 (Prokaryotes > Bacteria > Bacilli > Cytobacillus)
Derived from the reference map by orthology, which does not show that the pathway is active here.
Only part of this genome's gene assignments is listed here.
Class: Metabolism > Metabolism of cofactors and vitamins

## Reactions
* D-Ribose 5-phosphate + D-Glyceraldehyde 3-phosphate + L-Glutamine => Pyridoxal phosphate. D-Ribose 5-phosphate + D-Glyceraldehyde 3-phosphate + L-Glutamine <=> Pyridoxal phosphate + L-Glutamate + 3 H2O + Orthophosphate (R10089, EC 4.3.3.6). Catalysed by pyridoxal 5'-phosphate synthase pdxS subunit: pdxS (ACR42H_00085).
